One subsystem of EMBL GEMs Hydrogenophaga taeniospiralis NBRC 102512, a genome-scale metabolic model of Hydrogenophaga taeniospiralis NBRC 102512: 14 reactions and 22 genes.
The model file names no subsystems; reactions are grouped by the subsystem or pathway that their identifiers have in BiGG, VMH, KEGG or MetaCyc, so a group may be only a fragment of its pathway.

1. Aspartate kinase, EC 2.7.2.4
   L-Aspartate + ATP <-> 4-Phospho-L-aspartate + ADP  (cytosol)
   Genes: WP_068174296.1 or WP_068175347.1

2. Aspartate-semialdehyde dehydrogenase, EC 1.2.1.11
   L-Aspartate 4-semialdehyde + Nicotinamide adenine dinucleotide phosphate + Phosphate <-> 4-Phospho-L-aspartate + H+ + Nicotinamide adenine dinucleotide phosphate - reduced  (cytosol)
   Genes: WP_068173968.1

3. L-allo-threonine dehydrogenase, EC 1.1.1.381
   L-Allo-threonine + Nicotinamide adenine dinucleotide phosphate <-> L-2-Amino-3-oxobutanoate + H+ + Nicotinamide adenine dinucleotide phosphate - reduced  (cytosol)
   Genes: WP_068171484.1 or WP_068175258.1

4. Homoserine dehydrogenase (NADPH), EC 1.1.1.3
   L-Homoserine + Nicotinamide adenine dinucleotide phosphate <-> L-Aspartate 4-semialdehyde + H+ + Nicotinamide adenine dinucleotide phosphate - reduced  (cytosol)
   Genes: WP_068175347.1

5. Dihydrodipicolinate synthase
   L-Aspartate 4-semialdehyde + Pyruvate -> 2,3-Dihydrodipicolinate + H+ + 2 H2O  (cytosol)
   Genes: WP_068166639.1 or WP_068167183.1 or WP_068170609.1 or WP_068173820.1

6. Dihydrodipicolinate reductase (NADPH), EC 1.3.1.26
   2,3-Dihydrodipicolinate + H+ + Nicotinamide adenine dinucleotide phosphate - reduced -> Nicotinamide adenine dinucleotide phosphate + 2,3,4,5-Tetrahydrodipicolinate  (cytosol)
   Genes: WP_068167655.1

7. Tetrahydrodipicolinate succinylase, EC 2.3.1.117
   H2O + Succinyl-CoA + 2,3,4,5-Tetrahydrodipicolinate -> Coenzyme A + N-Succinyl-2-L-amino-6-oxoheptanedioate  (cytosol)
   Genes: WP_068169206.1 or WP_084236468.1

8. Succinyldiaminopimelate transaminase, EC 2.6.1.17
   2-Oxoglutarate + N-Succinyl-LL-2,6-diaminoheptanedioate <-> L-Glutamate + N-Succinyl-2-L-amino-6-oxoheptanedioate  (cytosol)
   Genes: WP_068169202.1

9. Homoserine kinase, EC 2.7.1.39
   ATP + L-Homoserine -> ADP + H+ + O-Phospho-L-homoserine  (cytosol)
   Genes: WP_068166709.1

10. Threonine synthase, EC 4.2.3.1
   H2O + O-Phospho-L-homoserine -> Phosphate + L-Threonine  (cytosol)
   Genes: WP_068166383.1

11. Succinyl-diaminopimelate desuccinylase, EC 3.5.1.18
   H2O + N-Succinyl-LL-2,6-diaminoheptanedioate -> LL-2,6-Diaminoheptanedioate + Succinate  (cytosol)
   Genes: WP_068169213.1 or WP_068172066.1

12. Diaminopimelate epimerase, EC 5.1.1.7
   LL-2,6-Diaminoheptanedioate <-> Meso-2,6-Diaminoheptanedioate  (cytosol)
   Genes: WP_068167351.1

13. Diaminopimelate decarboxylase, EC 4.1.1.20
   Meso-2,6-Diaminoheptanedioate + H+ -> CO2 + L-Lysine  (cytosol)
   Genes: WP_068167902.1 or WP_068174152.1 or WP_068174176.1

14. Lysine decarboxylase, EC 4.1.1.18
   H+ + L-Lysine -> 1,5-Diaminopentane + CO2  (cytosol)
   Genes: WP_068168928.1

Genes: WP_068173968.1, WP_068174296.1, WP_068175347.1, WP_068171484.1, WP_068175258.1, WP_068167902.1, WP_068174152.1, WP_068174176.1, WP_068167351.1, WP_068167655.1, WP_068166639.1, WP_068167183.1, WP_068170609.1, WP_068173820.1, WP_068166709.1, WP_068168928.1, WP_068169213.1, WP_068172066.1, WP_068169202.1, WP_068169206.1, WP_084236468.1, WP_068166383.1

Subsystem: Threonine and Lysine Metabolism